Organism: Candidatus Arsenophonus lipoptenae CB, genome GCF_001534665.1 (Gammaproteobacteria); 6 of 16 orthologous groups of one pathway present.

- RsmA, 16S rRNA A1518 and A1519 N6-dimethyltransferase RsmA/KsgA/DIM1 (COG0030; EC 2.1.1.182): AUT07_RS01985 (WP_066283503.1, 272 aa)
- RsmD, 16S rRNA G966 N2-methylase RsmD (COG0742; EC 2.1.1.171): AUT07_RS02080 (WP_066283545.1, 191 aa)
- RmsH, 16S rRNA C1402 N4-methylase RsmH (COG0275; EC 2.1.1.199): AUT07_RS02695 (WP_066283813.1, 325 aa)
- RsmI, 16S rRNA C1402 (ribose-2'-O) methylase RsmI (COG0313; EC 2.1.1.198): AUT07_RS02215 (WP_066283614.1, 275 aa)
- RimM, 16S rRNA maturation factor RimM (COG0806): AUT07_RS01910 (WP_066283461.1, 184 aa)
- YbeY, 16S rRNA maturation RNase YbeY (COG0319): AUT07_RS02340 (WP_066283669.1, 152 aa)
Not found in this genome: RsmB (COG0144), RsmC (COG2813), RsmE (COG1385), RsmG (COG0357), RsuA (COG1187), IMP4 (COG2136), Nop10 (COG2260), Tsr3 (COG2042), GAR1 (COG3277), RlmE (COG0293)

Pathway or system: 16S rRNA modification.
